XMP biosynthesis via de novo pathway in Neptunicella marina

Class: Purine metabolism. Proteins placed by automatic annotation (unreviewed entries).

Sub-pathway: XMP from IMP
Step 1 of 1: IMP dehydrogenase (EC 1.1.1.205). Genes: guaB (H8B19_18515, A0A8J6J168)
  IMP + NAD(+) + H2O = XMP + NADH + H(+) [RHEA:11708]
